Cell wall organisation > sporopollenin > export
Triticum dicoccoides, MapMan bin assignment (PLAZA 5.0)

Identifier: 21.8.2
Parent bin: Cell wall organisation > sporopollenin
Child terms with annotated genes: Cell wall organisation > sporopollenin > export > sporopollenin precursor exporter (2)

Cell wall organisation > sporopollenin > export > sporopollenin precursor exporter (2):
LOC119331158 TRIDC7BG045390
